Organism: Schrenkiella parvula
Source: MapMan bin assignment (PLAZA 5.0)

Genes assigned to this bin (1):
- SpUn0788_0010

MapMan bin: Secondary metabolism > phenolics > flavonoid biosynthesis > anthocyanidins > anthocyanin 5-aromatic acyltransferase
Identifier: 9.2.2.10.5
Parent bin: Secondary metabolism > phenolics > flavonoid biosynthesis > anthocyanidins
